Polypeptide chain elongation in Bifidobacterium oedipodis

Class: Protein biosynthesis. Proteins placed by automatic annotation (unreviewed entries).

Other members. Genes: efp (G1C95_1200, A0A7Y0EPE0)
